TRNA-queuosine biosynthesis in Enterococcus casseliflavus EC20

Class: tRNA modification. Proteins placed by automatic annotation (unreviewed entries).

Member: tRNA-guanosine(34) preQ1 transglycosylase (EC 2.4.2.29). Genes: tgt (ECBG_01590, C9AA10)
  7-aminomethyl-7-carbaguanine + guanosine(34) in tRNA = 7-aminomethyl-7-carbaguanosine(34) in tRNA + guanine [RHEA:24104]
Member: S-adenosylmethionine:tRNA ribosyltransferase-isomerase (EC 2.4.99.17). Genes: queA (ECBG_01588, C9AA08)
  7-aminomethyl-7-carbaguanosine(34) in tRNA + S-adenosyl-L-methionine = epoxyqueuosine(34) in tRNA + adenine + L-methionine + 2 H(+) [RHEA:32155]
